TRNA-queuosine biosynthesis in Deinococcus phoenicis

Class: tRNA modification. Proteins placed by automatic annotation (unreviewed entries).

Member: tRNA-guanosine(34) preQ1 transglycosylase (EC 2.4.2.29). Genes: tgt (DEIPH_ctg076orf0001, A0A016QLS8)
  7-aminomethyl-7-carbaguanine + guanosine(34) in tRNA = 7-aminomethyl-7-carbaguanosine(34) in tRNA + guanine [RHEA:24104]
Member: S-adenosylmethionine:tRNA ribosyltransferase-isomerase (EC 2.4.99.17). Genes: queA (DEIPH_ctg025orf0121, A0A016QQJ7)
  7-aminomethyl-7-carbaguanosine(34) in tRNA + S-adenosyl-L-methionine = epoxyqueuosine(34) in tRNA + adenine + L-methionine + 2 H(+) [RHEA:32155]
